Organism: Phytophthora kernoviae. Proteins placed by automatic annotation (unreviewed entries).

Other members. Genes: BBO99_00006987 (A0A3R7G0W5), BBO99_00006323 (A0A3R7GUU9)

Pathway: L-lysine degradation via saccharopine pathway (amino-acid degradation) in Phytophthora kernoviae.
